Pantothenate and CoA biosynthesis - Phaethon lepturus (White-tailed tropicbird)
KEGG pathway plet00770
Organism: Phaethon lepturus (White-tailed tropicbird) (Eukaryotes > Animals > Birds > other Neoaves)
Projected from a reference pathway through KEGG orthologs, so not all of it need apply to this organism.
Class: Metabolism > Metabolism of cofactors and vitamins

Reactions
  (R)-4'-Phosphopantothenoyl-L-cysteine => Pantetheine 4'-phosphate. (R)-4'-Phosphopantothenoyl-L-cysteine <=> Pantetheine 4'-phosphate + CO2 (R03269, EC 4.1.1.36). Catalysed by phosphopantothenoylcysteine decarboxylase: PPCDC (104627025).
  Pantetheine 4'-phosphate <=> Dephospho-CoA. ATP + Pantetheine 4'-phosphate <=> Diphosphate + Dephospho-CoA (R03035, EC 2.7.7.3). Catalysed by phosphopantetheine adenylyltransferase / dephospho-CoA kinase: COASY (104618571).
  L-Valine <=> 3-Methyl-2-oxobutanoic acid. L-Valine + 2-Oxoglutarate <=> 3-Methyl-2-oxobutanoic acid + L-Glutamate (R01214, EC 2.6.1.42). Catalysed by branched-chain amino acid aminotransferase: BCAT1 (104623913).
  L-Aspartate => beta-Alanine. L-Aspartate <=> beta-Alanine + CO2 (R00489, EC 4.1.1.11). Catalysed by sulfinoalanine decarboxylase / aspartate 1-decarboxylase: GADL1 (104617792).
  Pantothenate => D-4'-Phosphopantothenate. ATP + Pantothenate <=> ADP + D-4'-Phosphopantothenate (R03018, EC 2.7.1.33). Catalysed by type II pantothenate kinase: PANK1 (104623661), PANK3 (104615105), PANK2 (104627311).
  Dephospho-CoA => CoA. ATP + Dephospho-CoA <=> ADP + CoA (R00130, EC 2.7.1.24). Catalysed by phosphopantetheine adenylyltransferase / dephospho-CoA kinase: COASY.
  3-Aminopropanal => beta-Alanine. 3-Aminopropanal + NAD+ + H2O <=> beta-Alanine + NADH + H+ (R00904, EC 1.2.1.3). Catalysed by aldehyde dehydrogenase (NAD+): ALDH2 (104614415).
  Pantetheine 4'-phosphate <=> Dephospho-CoA. Dephospho-CoA + H2O <=> Pantetheine 4'-phosphate + AMP (R03036, EC 3.6.1.9). Catalysed by ectonucleotide pyrophosphatase/phosphodiesterase family member 1/3: 104614417, 104623575.
  CoA + Apo-[acyl-carrier protein] => Acyl-carrier protein + Adenosine 3',5'-bisphosphate. CoA + Apo-[acyl-carrier protein] <=> Adenosine 3',5'-bisphosphate + Acyl-carrier protein (R01625, EC 2.7.8.-). Catalysed by 4'-phosphopantetheinyl transferase: AASDHPPT (104619038).
  5,6-Dihydrouracil => 3-Ureidopropionate. 5,6-Dihydrouracil + H2O <=> 3-Ureidopropionate (R02269, EC 3.5.2.2). Catalysed by dihydropyrimidinase: DPYS (104618315).
  3-Ureidopropionate => beta-Alanine. 3-Ureidopropionate + H2O <=> beta-Alanine + CO2 + Ammonia (R00905, EC 3.5.1.6). Catalysed by beta-ureidopropionase: UPB1 (104614274).
  Pantetheine => Pantetheine 4'-phosphate. ATP + Pantetheine <=> ADP + Pantetheine 4'-phosphate (R02971, EC 2.7.1.33). Catalysed by type II pantothenate kinase: PANK1, PANK3, PANK2.
  Pantetheine => Pantothenate. Pantetheine + H2O <=> Pantothenate + Cysteamine (R02973, EC 3.5.1.92). Catalysed by pantetheine hydrolase: 104617008, 104618055, 104618474.
  N-((R)-Pantothenoyl)-L-cysteine => (R)-4'-Phosphopantothenoyl-L-cysteine. ATP + N-((R)-Pantothenoyl)-L-cysteine <=> ADP + (R)-4'-Phosphopantothenoyl-L-cysteine (R04391, EC 2.7.1.33). Catalysed by type II pantothenate kinase: PANK1, PANK3, PANK2.
